Pathway: Fatty acid biosynthesis - Mycolicibacterium diernhoferi
KEGG pathway mdf00061
Organism: Mycolicibacterium diernhoferi (Prokaryotes > Bacteria > Actinomycetota > Mycolicibacterium)
Genes are placed on KEGG's reference pathway by orthology. The organism may not use every step.
Class: Metabolism > Lipid metabolism

[Fatty acid biosynthesis, elongation (module M00083, complete in this genome)]
1) Acetyl-[acyl-carrier protein] + Malonyl-[acyl-carrier protein] => Acetoacetyl-[acp]. Acetyl-[acyl-carrier protein] + Malonyl-[acyl-carrier protein] <=> Acetoacetyl-[acp] + CO2 + Acyl-carrier protein (R04355, EC 2.3.1.-). Catalysed by fatty acid synthase, bacteria type: K0O62_20285.
2) Acetoacetyl-[acp] <=> (3R)-3-Hydroxybutanoyl-[acyl-carrier protein]. (3R)-3-Hydroxybutanoyl-[acyl-carrier protein] + NADP+ <=> Acetoacetyl-[acp] + NADPH + H+ (R04533, EC 1.1.1.100, 2.3.1.-). Catalysed by 3-oxoacyl-[acyl-carrier protein] reductase: K0O62_00670, K0O62_02000, fabG (K0O62_02565), K0O62_02575, fabG (K0O62_03675), K0O62_04945, K0O62_06785, fabG (K0O62_09695), K0O62_10265, K0O62_10280, K0O62_12200, K0O62_14950, K0O62_15850, K0O62_24505, K0O62_25280; fatty acid synthase, bacteria type: K0O62_20285.
3) (3R)-3-Hydroxybutanoyl-[acyl-carrier protein] <=> But-2-enoyl-[acyl-carrier protein]. (3R)-3-Hydroxybutanoyl-[acyl-carrier protein] <=> But-2-enoyl-[acyl-carrier protein] + H2O (R04428, EC 2.3.1.-). Catalysed by fatty acid synthase, bacteria type: K0O62_20285.
4) But-2-enoyl-[acyl-carrier protein] <=> Butyryl-[acp]. Butyryl-[acp] + NAD+ <=> But-2-enoyl-[acyl-carrier protein] + NADH + H+ (R04429, EC 2.3.1.-). Catalysed by fatty acid synthase, bacteria type: K0O62_20285.
5) Butyryl-[acp] + Malonyl-[acyl-carrier protein] => 3-Oxohexanoyl-[acp]. Butyryl-[acp] + Malonyl-[acyl-carrier protein] <=> 3-Oxohexanoyl-[acp] + CO2 + Acyl-carrier protein (R04952, EC 2.3.1.-). Catalysed by fatty acid synthase, bacteria type: K0O62_20285.
6) 3-Oxohexanoyl-[acp] <=> (3R)-3-Hydroxyhexanoyl-[acyl-carrier protein]. (3R)-3-Hydroxyhexanoyl-[acyl-carrier protein] + NADP+ <=> 3-Oxohexanoyl-[acp] + NADPH + H+ (R04953, EC 1.1.1.100, 2.3.1.-). Catalysed by 3-oxoacyl-[acyl-carrier protein] reductase: K0O62_00670, K0O62_02000, fabG, K0O62_02575, K0O62_04945, K0O62_06785, K0O62_10265, K0O62_10280, K0O62_12200, K0O62_14950, K0O62_15850, K0O62_24505, K0O62_25280; fatty acid synthase, bacteria type: K0O62_20285.
7) (3R)-3-Hydroxyhexanoyl-[acyl-carrier protein] <=> trans-Hex-2-enoyl-[acp]. (3R)-3-Hydroxyhexanoyl-[acyl-carrier protein] <=> trans-Hex-2-enoyl-[acp] + H2O (R04954, EC 2.3.1.-). Catalysed by fatty acid synthase, bacteria type: K0O62_20285.
8) trans-Hex-2-enoyl-[acp] <=> Hexanoyl-[acp]. Hexanoyl-[acp] + NAD+ <=> trans-Hex-2-enoyl-[acp] + NADH + H+ (R04955, EC 2.3.1.-). Catalysed by fatty acid synthase, bacteria type: K0O62_20285.
9) Hexanoyl-[acp] + Malonyl-[acyl-carrier protein] => 3-Oxooctanoyl-[acp]. Hexanoyl-[acp] + Malonyl-[acyl-carrier protein] <=> 3-Oxooctanoyl-[acp] + CO2 + Acyl-carrier protein (R04957, EC 2.3.1.-). Catalysed by fatty acid synthase, bacteria type: K0O62_20285.
10) 3-Oxooctanoyl-[acp] <=> (3R)-3-Hydroxyoctanoyl-[acyl-carrier protein]. (3R)-3-Hydroxyoctanoyl-[acyl-carrier protein] + NADP+ <=> 3-Oxooctanoyl-[acp] + NADPH + H+ (R04536, EC 1.1.1.100, 2.3.1.-). Catalysed by 3-oxoacyl-[acyl-carrier protein] reductase: K0O62_00670, K0O62_02000, fabG, K0O62_02575, K0O62_04945, K0O62_06785, K0O62_10265, K0O62_10280, K0O62_12200, K0O62_14950, K0O62_15850, K0O62_24505, K0O62_25280; fatty acid synthase, bacteria type: K0O62_20285.
11) (3R)-3-Hydroxyoctanoyl-[acyl-carrier protein] <=> trans-Oct-2-enoyl-[acp]. (3R)-3-Hydroxyoctanoyl-[acyl-carrier protein] <=> trans-Oct-2-enoyl-[acp] + H2O (R04537, EC 2.3.1.-). Catalysed by fatty acid synthase, bacteria type: K0O62_20285.
12) trans-Oct-2-enoyl-[acp] <=> Octanoyl-[acp]. Octanoyl-[acp] + NAD+ <=> trans-Oct-2-enoyl-[acp] + NADH + H+ (R04958, EC 2.3.1.-). Catalysed by fatty acid synthase, bacteria type: K0O62_20285.
13) Octanoyl-[acp] + Malonyl-[acyl-carrier protein] => 3-Oxodecanoyl-[acp]. Octanoyl-[acp] + Malonyl-[acyl-carrier protein] <=> 3-Oxodecanoyl-[acp] + CO2 + Acyl-carrier protein (R04960, EC 2.3.1.-). Catalysed by fatty acid synthase, bacteria type: K0O62_20285.
14) 3-Oxodecanoyl-[acp] <=> (3R)-3-Hydroxydecanoyl-[acyl-carrier protein]. (3R)-3-Hydroxydecanoyl-[acyl-carrier protein] + NADP+ <=> 3-Oxodecanoyl-[acp] + NADPH (R04534, EC 1.1.1.100, 2.3.1.-). Catalysed by 3-oxoacyl-[acyl-carrier protein] reductase: K0O62_00670, K0O62_02000, fabG, K0O62_02575, K0O62_04945, K0O62_06785, K0O62_10265, K0O62_10280, K0O62_12200, K0O62_14950, K0O62_15850, K0O62_24505, K0O62_25280; fatty acid synthase, bacteria type: K0O62_20285.
15) (3R)-3-Hydroxydecanoyl-[acyl-carrier protein] <=> trans-Dec-2-enoyl-[acp]. (3R)-3-Hydroxydecanoyl-[acyl-carrier protein] <=> trans-Dec-2-enoyl-[acp] + H2O (R04535, EC 2.3.1.-). Catalysed by fatty acid synthase, bacteria type: K0O62_20285.
16) trans-Dec-2-enoyl-[acp] <=> Decanoyl-[acp]. Decanoyl-[acp] + NAD+ <=> trans-Dec-2-enoyl-[acp] + NADH + H+ (R04961, EC 2.3.1.-). Catalysed by fatty acid synthase, bacteria type: K0O62_20285.
17) Decanoyl-[acp] + Malonyl-[acyl-carrier protein] => 3-Oxododecanoyl-[acp]. Decanoyl-[acp] + Malonyl-[acyl-carrier protein] <=> 3-Oxododecanoyl-[acp] + CO2 + Acyl-carrier protein (R04963, EC 2.3.1.-). Catalysed by fatty acid synthase, bacteria type: K0O62_20285.
18) 3-Oxododecanoyl-[acp] <=> (3R)-3-Hydroxydodecanoyl-[acyl-carrier protein]. (3R)-3-Hydroxydodecanoyl-[acyl-carrier protein] + NADP+ <=> 3-Oxododecanoyl-[acp] + NADPH + H+ (R04964, EC 1.1.1.100, 2.3.1.-). Catalysed by 3-oxoacyl-[acyl-carrier protein] reductase: K0O62_00670, K0O62_02000, fabG, K0O62_02575, K0O62_04945, K0O62_06785, K0O62_10265, K0O62_10280, K0O62_12200, K0O62_14950, K0O62_15850, K0O62_24505, K0O62_25280; fatty acid synthase, bacteria type: K0O62_20285.
19) (3R)-3-Hydroxydodecanoyl-[acyl-carrier protein] <=> trans-Dodec-2-enoyl-[acp]. (3R)-3-Hydroxydodecanoyl-[acyl-carrier protein] <=> trans-Dodec-2-enoyl-[acp] + H2O (R04965, EC 2.3.1.-). Catalysed by fatty acid synthase, bacteria type: K0O62_20285.
20) trans-Dodec-2-enoyl-[acp] <=> Dodecanoyl-[acyl-carrier protein]. Dodecanoyl-[acyl-carrier protein] + NAD+ <=> trans-Dodec-2-enoyl-[acp] + NADH + H+ (R04724, EC 2.3.1.-). Catalysed by fatty acid synthase, bacteria type: K0O62_20285.
21) Dodecanoyl-[acyl-carrier protein] + Malonyl-[acyl-carrier protein] => 3-Oxotetradecanoyl-[acp]. Dodecanoyl-[acyl-carrier protein] + Malonyl-[acyl-carrier protein] <=> 3-Oxotetradecanoyl-[acp] + CO2 + Acyl-carrier protein (R04726, EC 2.3.1.-). Catalysed by fatty acid synthase, bacteria type: K0O62_20285.
22) 3-Oxotetradecanoyl-[acp] <=> (3R)-3-Hydroxytetradecanoyl-[acyl-carrier protein]. (3R)-3-Hydroxytetradecanoyl-[acyl-carrier protein] + NADP+ <=> 3-Oxotetradecanoyl-[acp] + NADPH + H+ (R04566, EC 1.1.1.100, 2.3.1.-). Catalysed by 3-oxoacyl-[acyl-carrier protein] reductase: K0O62_00670, K0O62_02000, fabG, K0O62_02575, K0O62_04945, K0O62_06785, K0O62_10265, K0O62_10280, K0O62_12200, K0O62_14950, K0O62_15850, K0O62_24505, K0O62_25280; fatty acid synthase, bacteria type: K0O62_20285.
23) (3R)-3-Hydroxytetradecanoyl-[acyl-carrier protein] <=> trans-Tetradec-2-enoyl-[acp]. (3R)-3-Hydroxytetradecanoyl-[acyl-carrier protein] <=> trans-Tetradec-2-enoyl-[acp] + H2O (R04568, EC 2.3.1.-). Catalysed by fatty acid synthase, bacteria type: K0O62_20285.
24) trans-Tetradec-2-enoyl-[acp] <=> Tetradecanoyl-[acp]. Tetradecanoyl-[acp] + NAD+ <=> trans-Tetradec-2-enoyl-[acp] + NADH + H+ (R04966, EC 2.3.1.-). Catalysed by fatty acid synthase, bacteria type: K0O62_20285.
25) Tetradecanoyl-[acp] + Malonyl-[acyl-carrier protein] => 3-Oxohexadecanoyl-[acp]. Tetradecanoyl-[acp] + Malonyl-[acyl-carrier protein] <=> 3-Oxohexadecanoyl-[acp] + CO2 + Acyl-carrier protein (R04968, EC 2.3.1.-). Catalysed by fatty acid synthase, bacteria type: K0O62_20285.
26) 3-Oxohexadecanoyl-[acp] <=> (3R)-3-Hydroxypalmitoyl-[acyl-carrier protein]. (3R)-3-Hydroxypalmitoyl-[acyl-carrier protein] + NADP+ <=> 3-Oxohexadecanoyl-[acp] + NADPH + H+ (R04543, EC 1.1.1.100, 2.3.1.-). Catalysed by 3-oxoacyl-[acyl-carrier protein] reductase: K0O62_00670, K0O62_02000, fabG, K0O62_02575, K0O62_04945, K0O62_06785, K0O62_10265, K0O62_10280, K0O62_12200, K0O62_14950, K0O62_15850, K0O62_24505, K0O62_25280; fatty acid synthase, bacteria type: K0O62_20285.
27) (3R)-3-Hydroxypalmitoyl-[acyl-carrier protein] <=> trans-Hexadec-2-enoyl-[acp]. (3R)-3-Hydroxypalmitoyl-[acyl-carrier protein] <=> trans-Hexadec-2-enoyl-[acp] + H2O (R04544, EC 2.3.1.-). Catalysed by fatty acid synthase, bacteria type: K0O62_20285.
28) trans-Hexadec-2-enoyl-[acp] <=> Hexadecanoyl-[acp]. Hexadecanoyl-[acp] + NAD+ <=> trans-Hexadec-2-enoyl-[acp] + NADH + H+ (R04969, EC 2.3.1.-). Catalysed by fatty acid synthase, bacteria type: K0O62_20285.

[Fatty acid biosynthesis, initiation (module M00082, complete in this genome)]
1) Acetyl-CoA <=> Malonyl-CoA. ATP + Acetyl-CoA + HCO3- <=> ADP + Orthophosphate + Malonyl-CoA (R00742, EC 6.4.1.2). Catalysed by acetyl-CoA carboxylase biotin carboxyl carrier protein: K0O62_08155; acetyl-CoA/propionyl-CoA/long-chain acyl-CoA carboxylase, biotin carboxylase, biotin carboxyl carrier protein: K0O62_07775; acetyl-CoA/propionyl-CoA carboxylase carboxyl transferase subunit: K0O62_18270.
2) Malonyl-CoA => Malonyl-[acyl-carrier protein]. Malonyl-CoA + Acyl-carrier protein <=> CoA + Malonyl-[acyl-carrier protein] (R01626, EC 2.3.1.39, 2.3.1.-). Catalysed by [acyl-carrier-protein] S-malonyltransferase: K0O62_05510, K0O62_18250; fatty acid synthase, bacteria type: K0O62_20285.
3) From the substrate of step 1: Acetyl-CoA => Acetyl-[acyl-carrier protein]. Acetyl-CoA + Acyl-carrier protein <=> CoA + Acetyl-[acyl-carrier protein] (R01624, EC 2.3.1.-). Catalysed by fatty acid synthase, bacteria type: K0O62_20285.
4) Acetyl-[acyl-carrier protein] + Malonyl-[acyl-carrier protein] => Acetoacetyl-[acp]. Reaction R04355 (K0O62_20285), as in step 1 of module M00083.
- Alternative to steps 3-4: Acetyl-CoA + Malonyl-[acyl-carrier protein] => Acetoacetyl-[acp]. Acetyl-CoA + Malonyl-[acyl-carrier protein] <=> Acetoacetyl-[acp] + CoA + CO2 (R10707, EC 2.3.1.180). Catalysed by 3-oxoacyl-[acyl-carrier-protein] synthase III: K0O62_00295, K0O62_06225.

[Further reactions]
- Hexadecanoic acid => Palmitoyl-CoA. ATP + Hexadecanoic acid + CoA <=> AMP + Palmitoyl-CoA + Diphosphate (R01280, EC 6.2.1.3). Catalysed by long-chain-fatty-acid---CoA ligase: K0O62_04960, K0O62_06835, K0O62_11230, K0O62_27290.
- 3-Oxoacyl-[acyl-carrier protein] <=> (3R)-3-Hydroxyacyl-[acyl-carrier protein]. (3R)-3-Hydroxyacyl-[acyl-carrier protein] + NADP+ <=> 3-Oxoacyl-[acyl-carrier protein] + NADPH + H+ (R02767, EC 1.1.1.100). Catalysed by 3-oxoacyl-[acyl-carrier protein] reductase: K0O62_00670, K0O62_02000, fabG, K0O62_02575, K0O62_04945, K0O62_06785, K0O62_10265, K0O62_10280, K0O62_12200, K0O62_14950, K0O62_15850, K0O62_24505, K0O62_25280.
- Hexadecanoyl-[acp] + Malonyl-[acyl-carrier protein] => 3-Oxostearoyl-[acp]. Hexadecanoyl-[acp] + Malonyl-[acyl-carrier protein] <=> 3-Oxostearoyl-[acp] + Acyl-carrier protein + CO2 (R07762, EC 2.3.1.-). Catalysed by fatty acid synthase, bacteria type: K0O62_20285.
- 3-Oxostearoyl-[acp] <=> (3R)-3-Hydroxyoctadecanoyl-[acyl-carrier protein]. 3-Oxostearoyl-[acp] + NADPH + H+ <=> (3R)-3-Hydroxyoctadecanoyl-[acyl-carrier protein] + NADP+ (R07763, EC 1.1.1.100, 2.3.1.-). Catalysed by 3-oxoacyl-[acyl-carrier protein] reductase: K0O62_00670, K0O62_02000, fabG, K0O62_02575, K0O62_04945, K0O62_06785, K0O62_10265, K0O62_10280, K0O62_12200, K0O62_14950, K0O62_15850, K0O62_24505, K0O62_25280; fatty acid synthase, bacteria type: K0O62_20285.
- (3R)-3-Hydroxyoctadecanoyl-[acyl-carrier protein] <=> (2E)-Octadecenoyl-[acp]. (3R)-3-Hydroxyoctadecanoyl-[acyl-carrier protein] <=> (2E)-Octadecenoyl-[acp] + H2O (R07764, EC 2.3.1.-). Catalysed by fatty acid synthase, bacteria type: K0O62_20285.
- (2E)-Octadecenoyl-[acp] <=> Octadecanoyl-[acyl-carrier protein]. (2E)-Octadecenoyl-[acp] + NADH + H+ <=> Octadecanoyl-[acyl-carrier protein] + NAD+ (R07765, EC 2.3.1.-). Catalysed by fatty acid synthase, bacteria type: K0O62_20285.
- Octadecanoyl-[acyl-carrier protein] => Oleoyl-[acyl-carrier protein]. Octadecanoyl-[acyl-carrier protein] + 2 Reduced ferredoxin + Oxygen + 2 H+ <=> Oleoyl-[acyl-carrier protein] + 2 Oxidized ferredoxin + 2 H2O (R03370, EC 1.14.19.2). Catalysed by acyl-[acyl-carrier protein] desaturase: K0O62_02745, K0O62_24755, K0O62_25105; acyl-[acyl-carrier protein] desaturase: K0O62_22480.
- Hexadecanoyl-[acp] => Hexadecenoyl-[acyl-carrier protein]. Hexadecanoyl-[acp] + 2 Reduced ferredoxin + Oxygen + 2 H+ <=> Hexadecenoyl-[acyl-carrier protein] + 2 Oxidized ferredoxin + 2 H2O (R08161, EC 1.14.19.2). Catalysed by acyl-[acyl-carrier protein] desaturase: K0O62_02745, K0O62_24755, K0O62_25105; acyl-[acyl-carrier protein] desaturase: K0O62_22480.
- Hexadecanoyl-[acp] => Palmitoyl-CoA. Hexadecanoyl-[acp] + CoA <=> Palmitoyl-CoA + Acyl-carrier protein (R10700, EC 2.3.1.-). Catalysed by fatty acid synthase, bacteria type: K0O62_20285.
- Long-chain fatty acid => Long-chain acyl-CoA. ATP + Long-chain fatty acid + CoA <=> AMP + Diphosphate + Long-chain acyl-CoA (R00390, EC 6.2.1.3). Catalysed by long-chain-fatty-acid---CoA ligase: K0O62_04960, K0O62_06835, K0O62_11230, K0O62_27290.
- Malonyl-CoA + Acetyl-CoA => Long-chain acyl-CoA. Acetyl-CoA + n Malonyl-CoA + n NADPH + n NADH + 2n H+ <=> Long-chain acyl-CoA + n CoA + n CO2 + n NADP+ + n NAD+ + n H2O (R12328, EC 2.3.1.-). Catalysed by fatty acid synthase, bacteria type: K0O62_20285.

[Other genes on the map]
- K0O62_09570: acyl carrier protein [K02078]
- K0O62_18255: acyl carrier protein [K02078]
- K0O62_25845: SDR family oxidoreductase [K28220; EC 1.1.-.-]

[Modules complete in this genome]
- beta-Oxidation, acyl-CoA synthesis (M00086)
- Fatty acid biosynthesis, initiation (M00082)
- Fatty acid biosynthesis, elongation (M00083)
